Aromatic Compound degradation in Denitrovibrio acetiphilus DSM 12809
Subsystem of EMBL GEMs Denitrovibrio acetiphilus DSM 12809, a genome-scale metabolic model of Denitrovibrio acetiphilus DSM 12809. It holds 3 reactions and 2 genes.
The model file names no subsystems; reactions are grouped by the subsystem or pathway that their identifiers have in BiGG, VMH, KEGG or MetaCyc, so a group may be only a fragment of its pathway.

1. Benzaldehyde dehydrogenase (BZDH), EC 1.2.1.29
   H2O + NAD+ + Benzaldehyde => 2 H+ + NADH + Benzoate  (cytosol)
   Genes: WP_013010904.1

2. P-cresol transport vis diffusion (extra-organism to periplasm) (CREStex)
   P-Cresol [periplasm] <=> P-Cresol [extracellular space]
   Genes: WP_013010863.1

3. VNDH 2 (VNDH_2), EC 1.2.1.64
   H2O + NAD+ + 4-Hydroxybenzaldehyde => 4-Hydroxybenzoate + 2 H+ + NADH  (cytosol)
   Genes: WP_013010904.1

Genes: WP_013010904.1, WP_013010863.1